Protoheme biosynthesis in Candidatus Xenolissoclinum pacificiensis L6

Class: Porphyrin-containing compound metabolism. Proteins placed by automatic annotation (unreviewed entries).

Sub-pathway: protoheme from protoporphyrin-IX
Step 1 of 1: protoporphyrin ferrochelatase (EC 4.98.1.1); coproporphyrin ferrochelatase (EC 4.99.1.9). Genes: hemH (P857_970, W2V2X3)
  heme b + 2 H(+) = protoporphyrin IX + Fe(2+) [RHEA:22584]
  Fe-coproporphyrin III + 2 H(+) = coproporphyrin III + Fe(2+) [RHEA:49572]
